Organism: Populus trichocarpa
Source: PlantGSEA

Genes (1):
- Potri.003G076500

Gene list: KEGG_PROTEIN_ARGININE_N-METHYLTRANSFERASE_7
protein arginine N-methyltransferase 7
